Pinene, camphor and geraniol degradation - Symbiobacterium thermophilum
KEGG pathway sth00907
Organism: Symbiobacterium thermophilum (Prokaryotes > Bacteria > Clostridia > Symbiobacterium)
Derived from the reference map by orthology, which does not show that the pathway is active here.
Class: Metabolism > Metabolism of terpenoids and polyketides

[Reactions]
- 7-Methyl-3-oxo-6-octenoyl-CoA => 5-Methylhex-4-enoyl-CoA. 7-Methyl-3-oxo-6-octenoyl-CoA + CoA <=> 5-Methylhex-4-enoyl-CoA + Acetyl-CoA (R08091, EC 2.3.1.16). Catalysed by acetyl-CoA acyltransferase: STH3011.
- (2E)-5-Methylhexa-2,4-dienoyl-CoA => 3-Hydroxy-5-methylhex-4-enoyl-CoA. (2E)-5-Methylhexa-2,4-dienoyl-CoA + H2O <=> 3-Hydroxy-5-methylhex-4-enoyl-CoA (R08093, EC 4.2.1.17). Catalysed by enoyl-CoA hydratase: STH212.
- 5-Methyl-3-oxo-4-hexenoyl-CoA => 3-Methylcrotonyl-CoA. 5-Methyl-3-oxo-4-hexenoyl-CoA + CoA <=> 3-Methylcrotonyl-CoA + Acetyl-CoA (R08095, EC 2.3.1.16). Catalysed by acetyl-CoA acyltransferase: STH3011.
- cis-2-Methyl-5-isopropylhexa-2,5-dienoyl-CoA => 3-Hydroxy-2,6-dimethyl-5-methylene-heptanoyl-CoA. cis-2-Methyl-5-isopropylhexa-2,5-dienoyl-CoA + H2O <=> 3-Hydroxy-2,6-dimethyl-5-methylene-heptanoyl-CoA (R06411, EC 4.2.1.17). Catalysed by enoyl-CoA hydratase: STH212.
- trans-2-Methyl-5-isopropylhexa-2,5-dienoyl-CoA => 3-Hydroxy-2,6-dimethyl-5-methylene-heptanoyl-CoA. trans-2-Methyl-5-isopropylhexa-2,5-dienoyl-CoA + H2O <=> 3-Hydroxy-2,6-dimethyl-5-methylene-heptanoyl-CoA (R06412, EC 4.2.1.17). Catalysed by enoyl-CoA hydratase: STH212.
